# Cell cycle organisation > mitosis and meiosis > sister chromatid separation > spindle assembly checkpoint machinery > checkpoint protein (MAD2)

Organism: Beta vulgaris
Source: MapMan bin assignment (PLAZA 5.0)

Genes assigned to this bin (1):
- EL10Ac6g13425

Identifier: 13.3.4.5.4
Parent bin: Cell cycle organisation > mitosis and meiosis > sister chromatid separation > spindle assembly checkpoint machinery
